Organism: Echinochloa crus-galli

Inferred computationally, by protein orthology, from the curated rice pathway; names of forms and residue numbers follow that pathway's proteins.

Steps (the source gives no order):

(1) MSP1-TPD1A complex formation
scaffold89.365 + scaffold146.159 → MSP1-TPD1A receptor complex
Compartment: plasma membrane
Where:
  MSP1-TPD1A receptor complex = complex of scaffold89.365, scaffold146.159

(2) TDR1-TIP2 complex formation
Homologues of TDR1 + Homologues of TIP2 → TDR-TIP2 complex
Compartment: nucleoplasm
Negative regulators: Homologues of EAT1
Where:
  Homologues of TDR1 = any of scaffold98.80, scaffold48.576, scaffold53.16
  Homologues of TIP2 = any of scaffold150.120, scaffold54.70, scaffold177.200
  TDR-TIP2 complex = complex of Homologues of TDR1, Homologues of TIP2
  Homologues of EAT1 = any of scaffold94.358, scaffold14.297, scaffold49.151

(3) Localization of CP1
Outputs: Homologues of CP1
Compartment: extracellular region
Where:
  Homologues of CP1 = any of scaffold120.171, scaffold163.60, scaffold19.107

(4) Localization of DEX1
Outputs: Homologues of DEX1
Compartment: endoplasmic reticulum membrane
Where:
  Homologues of DEX1 = any of scaffold65.232, scaffold176.295, scaffold3.604

(5) Localization of DPW
Outputs: Homologues of DPW
Compartment: plastid
Where:
  Homologues of DPW = any of scaffold104.328, scaffold179.256, scaffold157.284

(6) Localization of RAFTIN
Outputs: Homologues of RAFTIN
Compartment: COPII-coated ER to Golgi transport vesicle
Where:
  Homologues of RAFTIN = any of scaffold269.31, scaffold24.250, scaffold26.250

Genes (23): scaffold104.328, scaffold120.171, scaffold14.297, scaffold146.159, scaffold150.120, scaffold157.284, scaffold163.60, scaffold176.295, scaffold177.200, scaffold179.256, scaffold19.107, scaffold24.250, scaffold26.250, scaffold269.31, scaffold3.604, scaffold48.576, scaffold49.151, scaffold53.16, scaffold54.70, scaffold65.232, scaffold89.365, scaffold94.358, scaffold98.80

Pathway: Anther and pollen development
Plant Reactome R-ECG-8986768; GO: anther development (GO:0048653)

Parent pathway: Reproductive structure development